5-methoxycarbonylmethyl-2-thiouridine-tRNA biosynthesis in Trichomonas vaginalis G3

Class: tRNA modification. Proteins placed by automatic annotation (unreviewed entries).

Member: tRNA carboxymethyluridine synthase (EC 2.3.1.311). Genes: TVAG_028740 (A2E0C1)
  uridine(34) in tRNA + acetyl-CoA + S-adenosyl-L-methionine + H2O = 5-(carboxymethyl)uridine(34) in tRNA + 5'-deoxyadenosine + L-methionine + CoA + 2 H(+) [RHEA:61020]
Other members. Genes: TVAG_121140 (A2D7Q9), TVAG_494120 (A2DQ43), TVAG_319610 (A2DQA9), TVAG_303440 (A2DR26)
